CMP-3-deoxy-D-manno-octulosonate biosynthesis

Organism: Oryza nivara
Source: OnivaraCyc enzyme list, placed on PMN pathways by enzyme name (computationally predicted pathway/genome database)

Reaction steps:
1. D-ribulose 5-phosphate => aldehydo-D-arabinose 5-phosphate (EC 5.3.1.13; DARAB5PISOM-RXN)
   enzyme: D-arabinose 5-phosphate isomerase, encoded by ONIVA02G04440
2. aldehydo-D-arabinose 5-phosphate <=> D-arabinofuranose 5-phosphate (RXN-16804; spontaneous)
3. D-arabinofuranose 5-phosphate + H2O + phosphoenolpyruvate => 3-deoxy-D-manno-octulosonate 8-phosphate + phosphate (EC 2.5.1.55; KDO-8PSYNTH-RXN)
   enzyme: 3-deoxy-D-manno-octulosonate 8-phosphate synthase, encoded by ONIVA12G05790
4. 3-deoxy-D-manno-octulosonate 8-phosphate + H2O => 3-deoxy-α-D-manno-2-octulosonate + phosphate (EC 3.1.3.45; KDO-8PPHOSPHAT-RXN)
   no enzyme is linked to this step in the database
5. 3-deoxy-α-D-manno-2-octulosonate + CTP => CMP-3-deoxy-β-D-manno-octulosonate + diphosphate (EC 2.7.7.38; CPM-KDOSYNTH-RXN)
   enzyme: 3-deoxy-manno-octulosonate cytidylyltransferase, encoded by ONIVA05G27550

Genes (3): ONIVA02G04440, ONIVA12G05790, ONIVA05G27550

Identifier: PWY-1269
Synonyms: CMP-Kdo biosynthesis I
Pathway class: CMP-3-deoxy-D-manno-octulosonate Biosynthesis
Linked pathways: CMP-3-deoxy-β-D-manno-octulosonate -> Kdo transfer to lipid IVA I
Evidence in the reference record: experimental

Summary (from the reference record of this pathway):
This pathway is almost identical to CMP-KDO biosynthesis II (from D-arabinose 5-phosphate), were it not for the first step (D-arabinose 5-phosphate ← D-ribulose 5-phosphate) which has not been shown to exist in plants yet. The existence of a potential arabinose 5-phosphate isomerase has however been postulated, and a gene sharing sequence homology with the E. coli gene (kdsD) encoding this enzyme has been brought forward [PMID 15070398].
